Pathway: Galactose metabolism - Bulleidia sp. zg-1006
KEGG pathway bull00052
Organism: Bulleidia sp. zg-1006 (Prokaryotes > Bacteria > other Bacillota > Bulleidia)
Genes are placed on KEGG's reference pathway by orthology. The organism may not use every step.
Class: Metabolism > Carbohydrate metabolism

Reactions:
- D-Tagatose 6-phosphate <=> D-Tagatose 1,6-bisphosphate. D-Tagatose 6-phosphate + ATP <=> D-Tagatose 1,6-bisphosphate + ADP (R03236, EC 2.7.1.11). Catalysed by 6-phosphofructokinase 1: pfkA (JOS54_02325).
- D-Tagatose 1,6-bisphosphate <=> Glycerone phosphate + D-Glyceraldehyde 3-phosphate (R01069, EC 4.1.2.40). Catalysed by D-tagatose-1,6-bisphosphate aldolase subunit GatZ/KbaZ: JOS54_07270.
- D-Tagatose 6-phosphate <=> D-Tagatose 1,6-bisphosphate. CTP + D-Tagatose 6-phosphate <=> CDP + D-Tagatose 1,6-bisphosphate (R03237, EC 2.7.1.11). Catalysed by 6-phosphofructokinase 1: pfkA.
- D-Tagatose 6-phosphate <=> D-Tagatose 1,6-bisphosphate. UTP + D-Tagatose 6-phosphate <=> UDP + D-Tagatose 1,6-bisphosphate (R03238, EC 2.7.1.11). Catalysed by 6-phosphofructokinase 1: pfkA.
- D-Tagatose 6-phosphate <=> D-Tagatose 1,6-bisphosphate. ITP + D-Tagatose 6-phosphate <=> IDP + D-Tagatose 1,6-bisphosphate (R03239, EC 2.7.1.11). Catalysed by 6-phosphofructokinase 1: pfkA.
- alpha-D-Glucose <=> alpha-D-Glucose 6-phosphate. ATP + alpha-D-Glucose <=> ADP + alpha-D-Glucose 6-phosphate (R01786, EC 2.7.1.2). Catalysed by glucokinase: JOS54_04710.
- alpha-D-Galactosyl-(1->3)-1D-myo-inositol <=> D-Galactose + myo-Inositol. alpha-D-Galactosyl-(1->3)-1D-myo-inositol + H2O <=> myo-Inositol + D-Galactose (R01194, EC 3.2.1.22). Catalysed by alpha-galactosidase: melA (JOS54_05285).
- Raffinose => Sucrose. Raffinose + H2O <=> D-Galactose + Sucrose (R01103, EC 3.2.1.22). Catalysed by alpha-galactosidase: melA.
- Melibiose => D-Galactose + D-Glucose. Melibiose + H2O <=> D-Galactose + D-Glucose (R01101, EC 3.2.1.22). Catalysed by alpha-galactosidase: melA.
- Stachyose => D-Galactose + Raffinose. Stachyose + H2O <=> Raffinose + D-Galactose (R03634, EC 3.2.1.22). Catalysed by alpha-galactosidase: melA.
- D-Gal alpha 1->6D-Gal alpha 1->6D-Glucose => Melibiose + D-Galactose. D-Gal alpha 1->6D-Gal alpha 1->6D-Glucose + H2O <=> D-Galactose + Melibiose (R05549, EC 3.2.1.22). Catalysed by alpha-galactosidase: melA.
- D-Glucose 1-phosphate <=> alpha-D-Glucose 6-phosphate (R00959, EC 5.4.2.2). Catalysed by phosphoglucomutase: JOS54_00840, JOS54_03700.
- 3-beta-D-Galactosyl-sn-glycerol <=> Glycerol + D-Galactose. 3-beta-D-Galactosyl-sn-glycerol + H2O <=> D-Galactose + Glycerol (R01104, EC 3.2.1.22). Catalysed by alpha-galactosidase: melA.
- Epimelibiose <=> D-Mannose + D-Galactose. Epimelibiose + H2O <=> D-Mannose + D-Galactose (R01329, EC 3.2.1.22). Catalysed by alpha-galactosidase: melA.
- Melibiitol <=> D-Sorbitol + D-Galactose. Melibiitol + H2O <=> D-Sorbitol + D-Galactose (R02926, EC 3.2.1.22). Catalysed by alpha-galactosidase: melA.
- N-Acetyl-D-galactosamine => N-Acetyl-D-galactosamine 6-phosphate. N-Acetyl-D-galactosamine + Protein N(pi)-phospho-L-histidine <=> N-Acetyl-D-galactosamine 6-phosphate + Protein histidine (R08366, EC 2.7.1.-). Catalysed by N-acetylgalactosamine PTS system EIIA component: JOS54_07305; N-acetylgalactosamine PTS system EIIB component: agaB (JOS54_07295), JOS54_04455; N-acetylgalactosamine PTS system EIIC component: JOS54_07290, JOS54_04450; N-acetylgalactosamine PTS system EIID component: JOS54_07285, JOS54_04445.
- D-Galactosamine 6-phosphate => D-Tagatose 6-phosphate. D-Galactosamine 6-phosphate + H2O <=> D-Tagatose 6-phosphate + Ammonia (R08365, EC 3.5.99.-). Catalysed by D-galactosamine 6-phosphate deaminase/isomerase: JOS54_07310.
- D-Galactosamine => D-Galactosamine 6-phosphate. D-Galactosamine + Protein N(pi)-phospho-L-histidine <=> D-Galactosamine 6-phosphate + Protein histidine (R08367, EC 2.7.1.-). Catalysed by N-acetylgalactosamine PTS system EIIA component: JOS54_07305.
